Organism: Actinotalea ferrariae CF5-4. Proteins placed by automatic annotation (unreviewed entries).

Sub-pathway: GMP from XMP (L-Gln route)
Step 1 of 1: GMP synthase (glutamine-hydrolyzing) (EC 6.3.5.2). Genes: guaA (N866_15760, A0A021VVN2)
  XMP + L-glutamine + ATP + H2O = GMP + L-glutamate + AMP + diphosphate + 2 H(+) [RHEA:11680]

Pathway: GMP biosynthesis (purine metabolism) in Actinotalea ferrariae CF5-4.
